# Nucleotide excision repair - Chryseobacterium salivictor
KEGG pathway csal03420
Organism: Chryseobacterium salivictor (Prokaryotes > Bacteria > Bacteroidota > Chryseobacterium)
Projected from a reference pathway through KEGG orthologs, so not all of it need apply to this organism.
Only part of this genome's gene assignments is listed here.
Class: Genetic Information Processing > Replication and repair

Nucleotide excision repair (NER) is a mechanism to recognize and repair bulky DNA damage caused by compounds, environmental carcinogens, and exposure to UV-light. In humans hereditary defects in the NER pathway are linked to at least three diseases: xeroderma pigmentosum (XP), Cockayne syndrome (CS), and trichothiodystrophy (TTD). The repair of damaged DNA involves at least 30 polypeptides within two different sub-pathways of NER known as transcription-coupled repair (TCR-NER) and global genome repair (GGR-NER). TCR refers to the expedited repair of lesions located in the actively transcribed strand of genes by RNA polymerase II (RNAP II). In GGR-NER the first step of damage recognition involves XPC-hHR23B complex together with XPE complex (in prokaryotes, uvrAB complex). The following steps of GGR-NER and TCR-NER are similar.

## Genes
* ligA (NBC122_02450): DNA ligase [K01972; EC 6.5.1.2]
* polA (NBC122_00053): DNA polymerase I [K02335; EC 2.7.7.7]
* pcrA (NBC122_02041): ATP-dependent DNA helicase PcrA [K03657; EC 5.6.2.4]
* uvrA_1 (NBC122_01867): excinuclease ABC subunit A [K03701]
* uvrA_2 (NBC122_02172): excinuclease ABC subunit A [K03701]
* uvrB (NBC122_00892): excinuclease ABC subunit B [K03702]
* uvrC (NBC122_00465): excinuclease ABC subunit C [K03703]
* mfd (NBC122_01140): Transcription-repair-coupling factor [K03723; EC 5.6.2.4]
